Flavobacterium_frigidarium_S26_bc22_testmultiplegenomes (TheMEMOLab/SalmonMicrobialGenomeAtlas_SMGA): Streptomycin biosynthesis
Organism: Flavobacterium frigidarium
4 reactions and 6 genes.
The model file names no subsystems; reactions are grouped by the subsystem or pathway that their identifiers have in BiGG, VMH, KEGG or MetaCyc, so a group may be only a fragment of its pathway.

reaction | equation | compartment | EC | gene rule | PMID
R_rxn01675: dTTP alpha D glucose 1 phosphate thymidylyltransferase | D-Glucose 1-phosphate + DTTP → Diphosphate + DTDPglucose | cytosol | 2.7.7.24 | Flavobacterium_frigidarium_S26_bc22__testmultiplegenomes.RAST.CDS.1065 or Flavobacterium_frigidarium_S26_bc22__testmultiplegenomes.RAST.CDS.1728 or Flavobacterium_frigidarium_S26_bc22__testmultiplegenomes.RAST.CDS.230 | -
R_rxn01997: dTDPglucose 4 6 hydro lyase | DTDPglucose → H2O + DTDP-4-dehydro-6-deoxy-D-glucose | cytosol | 4.2.1.46 | Flavobacterium_frigidarium_S26_bc22__testmultiplegenomes.RAST.CDS.1066 | -
R_rxn02000: dTDP 4 dehydro 6 deoxy D glucose 3 5 epimerase | DTDP-4-dehydro-6-deoxy-D-glucose ⇌ DTDP-4-dehydro-6-deoxy-L-mannose | cytosol | 5.1.3.13 | Flavobacterium_frigidarium_S26_bc22__testmultiplegenomes.RAST.CDS.1068 | -
R_rxn02003: dTDP 6 deoxy L mannose NADP plus 4 oxidoreductase | NADP+ + DTDP-L-rhamnose ⇌ H+ + NADPH + DTDP-4-dehydro-6-deoxy-L-mannose | cytosol | 1.1.1.133 | Flavobacterium_frigidarium_S26_bc22__testmultiplegenomes.RAST.CDS.1067 | -